Gut microbiome atlas model msp_0152: Amino sugar and nucleotide sugar metabolism
Organism: [Ruminococcus] faecis (metagenomic species pangenome msp_0152)
19 reactions.
The model file names no subsystems; reactions are grouped by the subsystem or pathway that their identifiers have in BiGG, VMH, KEGG or MetaCyc, so a group may be only a fragment of its pathway.

1. Hexosaminidase, EC 3.2.1.52
   H2O + Chitobiose -> 2 N-Acetyl-D-glucosamine  (cytosol)

2. Protein-N(pai)-phosphohistidine:sugar N(pai)-phosphotransferase, EC 2.7.1.69
   H+ + N-Acetyl-D-glucosamine + Protein N-pros-phosphohistidine -> N-Acetyl-D-glucosamine 6-phosphate + Protein histidine  (cytosol)

3. N-Acetyl-D-glucosamine-6-phosphate amidohydrolase, EC 3.5.1.25
   H2O + N-Acetyl-D-glucosamine 6-phosphate -> Acetate + D-Glucosamine phosphate  (cytosol)

4. D-Glucosamine-6-phosphate ketol-isomerase(deaminating), EC 3.5.99.6
   H2O + D-Glucosamine phosphate <-> NH3 + D-fructose-6-phosphate  (cytosol)

5. D-Glucosamine 1-phosphate 1,6-phosphomutase, EC 5.4.2.10, 5.4.2.2
   D-Glucosamine1-phosphate <-> D-Glucosamine phosphate  (cytosol)

6. N-Acetyl-D-glucosamine 6-phosphate 2-epimerase, EC 5.1.3.9
   N-Acetyl-D-glucosamine 6-phosphate <-> N-Acetylmannosamine 6-phosphate  (cytosol)

7. Protein-N(pai)-phosphohistidine:sugar N(pai)-phosphotransferase, EC 2.7.1.69
   N-Acetylmuramate + Protein N-pros-phosphohistidine <-> Protein histidine + MurNAc 6-phosphate  (cytosol)

8. CTP:N-acylneuraminate cytidylyltransferase, EC 2.7.7.43
   CTP + Neu5Ac -> PPi + CMP-N-acetylneuraminate  (cytosol)

9. CTP:N-acylneuraminate cytidylyltransferase, EC 2.7.7.43
   CTP + NeuNGc -> PPi + CMP-NeuNGc  (cytosol)

10. Acetyl-CoA:D-glucosamine-1-phosphate N-acetyltransferase, EC 2.3.1.157, 2.3.1.4
   Acetyl-CoA + D-Glucosamine1-phosphate -> CoA + H+ + N-Acetyl-D-glucosamine1-phosphate  (cytosol)

11. UTP:N-acetyl-alpha-D-glucosamine-1-phosphate uridylyltransferase, EC 2.7.7.23
   UTP + N-Acetyl-D-glucosamine1-phosphate <-> PPi + UDP-N-acetylglucosamine  (cytosol)

12. UDP-N-acetyl-D-glucosamine 2-epimerase, EC 5.1.3.14
   UDP-N-acetylglucosamine <-> UDP-N-acetyl-D-mannosamine  (cytosol)

13. rxn01953, EC 3.1.4.-, 5.1.3.14
   H2O + UDP-N-acetyl-D-mannosamine -> UDP + N-Acetyl-D-mannosamine  (cytosol)

14. UDP-N-acetyl-D-glucosamine:NAD+ 6-oxidoreductase, EC 1.1.1.136
   H2O + 2 NAD + UDP-N-acetylglucosamine -> 2 NADH + 3 H+ + UDP-N-acetyl-D-glucosaminouronate  (cytosol)

15. Phosphoenolpyruvate:UDP-N-acetyl-D-glucosamine, EC 2.5.1.7
   UDP-N-acetylglucosamine + Phosphoenolpyruvate <-> Phosphate + H+ + UDP-N-acetylglucosamine enolpyruvate  (cytosol)

16. UDP-N-acetylmuramate:NADP+ oxidoreductase, EC 1.1.1.158
   NADH + H+ + UDP-N-acetylglucosamine enolpyruvate -> NAD + UDP-MurNAc  (cytosol)

17. UDP-N-acetylmuramate:NADP+ oxidoreductase, EC 1.1.1.158
   NADPH + H+ + UDP-N-acetylglucosamine enolpyruvate -> NADP + UDP-MurNAc  (cytosol)

18. rxn07474, EC 2.6.1.-
   2-Oxoglutarate + UDP-L-Ara4N -> L-Glutamate + UDP-L-Ara4O  (cytosol)

19. rxn07476, EC 2.7.8.-
   Undecaprenylphosphate + UDP-L-Ara4FN <-> UDP + Undecaprenyl phosphate alpha-L-Ara4FN  (cytosol)